Fructose and mannose metabolism in Bifidobacterium pseudocatenulatum ERR2221142
Subsystem of AGORA2 Bifidobacterium pseudocatenulatum ERR2221142, a genome-scale metabolic model of Bifidobacterium pseudocatenulatum ERR2221142, version 2.01. It holds 7 reactions and 6 genes.

1. D-Fructose 1-Phosphate D-Glyceraldehyde-3-Phosphate-Lyase (FBA2), EC 4.1.2.13
   D-Fructose 1-phosphate <-> Dihydroxyacetone phosphate + D-Glyceraldehyde  (cytosol)
   Genes: ERR2221142.contigs.RAST.CDS.1179
   Rhea 30854; KEGG R02568; MetaNetX MNXR99460

2. Hexokinase (D-Mannose:ATP) (HEX4), EC 2.7.1.1, 2.7.1.7
   ATP + D-Mannose -> ADP + H+ + D-Mannose 6-phosphate  (cytosol)
   Rhea 11031; KEGG R01326; MetaNetX MNXR95795

3. Mannose-6-Phosphate Isomerase (MAN6PI), EC 5.3.1.8
   D-Mannose 6-phosphate <-> D-Fructose 6-phosphate  (cytosol)
   KEGG R01819; MetaNetX MNXR101382

4. D-Fructose-6-phosphate D-erythrose-4-phosphate-lyase (F6PE4PL), EC 4.1.2.22
   D-Fructose 6-phosphate + phosphate -> Acetyl phosphate + D-Erythrose 4-phosphate + H2O  (cytosol)
   Genes: ERR2221142.contigs.RAST.CDS.1077
   MetaNetX MNXR84793

5. Alpha-galactosidase (EC 3.2.1.22) (MANA4)
   H2O + mannotriose (beta-1,4) <-> D-Galactose + Melibiose  (cytosol)
   Genes: ERR2221142.contigs.RAST.CDS.30 or ERR2221142.contigs.RAST.CDS.189
   MetaNetX MNXR79744

6. xylose isomerase (XYLI2), EC 5.3.1.5
   D-glucose <-> D-Fructose  (cytosol)
   Genes: ERR2221142.contigs.RAST.CDS.1592
   MetaNetX MNXR93649

7. Hexokinase (D-Fructose:ATP) (HEX7), EC 2.7.1.1, 2.7.1.4
   ATP + D-Fructose -> ADP + D-Fructose 6-phosphate + H+  (cytosol)
   Genes: ERR2221142.contigs.RAST.CDS.605
   KEGG R00867; MetaNetX MNXR100614